Protein sumoylation in Psilocybe cyanescens

Class: Protein modification. Proteins placed by automatic annotation (unreviewed entries).

Other members. Genes: CVT25_000018 (A0A409X8J8), CVT25_005163 (A0A409XBL5), CVT25_013825 (A0A409XFR9)
